# Fatty acid biosynthesis - Pseudomonas corrugata
KEGG pathway pcg00061
Organism: Pseudomonas corrugata (Prokaryotes > Bacteria > other Gammaproteobacteria > Pseudomonas)
Projected from a reference pathway through KEGG orthologs, so not all of it need apply to this organism.
Only part of this genome's gene assignments is listed here.
Class: Metabolism > Lipid metabolism

## Fatty acid biosynthesis, elongation (module M00083, complete in this genome)
Step 1: Acetyl-[acyl-carrier protein] + Malonyl-[acyl-carrier protein] => Acetoacetyl-[acp]. Acetyl-[acyl-carrier protein] + Malonyl-[acyl-carrier protein] <=> Acetoacetyl-[acp] + CO2 + Acyl-carrier protein (R04355, EC 2.3.1.41). Catalysed by 3-oxoacyl-[acyl-carrier-protein] synthase I: AXG94_17420.
Step 2: Acetoacetyl-[acp] <=> (3R)-3-Hydroxybutanoyl-[acyl-carrier protein]. (3R)-3-Hydroxybutanoyl-[acyl-carrier protein] + NADP+ <=> Acetoacetyl-[acp] + NADPH + H+ (R04533, EC 1.1.1.100). Catalysed by 3-oxoacyl-[acyl-carrier protein] reductase: AXG94_06780, fabG (AXG94_07135), fabG (AXG94_08825).
Step 3: (3R)-3-Hydroxybutanoyl-[acyl-carrier protein] <=> But-2-enoyl-[acyl-carrier protein]. Reaction R04428.
Step 4: But-2-enoyl-[acyl-carrier protein] <=> Butyryl-[acp]. Reaction R04429 or R04430.
Step 5: Butyryl-[acp] + Malonyl-[acyl-carrier protein] => 3-Oxohexanoyl-[acp]. Butyryl-[acp] + Malonyl-[acyl-carrier protein] <=> 3-Oxohexanoyl-[acp] + CO2 + Acyl-carrier protein (R04952, EC 2.3.1.41). Catalysed by 3-oxoacyl-[acyl-carrier-protein] synthase I: AXG94_17420.
Step 6: 3-Oxohexanoyl-[acp] <=> (3R)-3-Hydroxyhexanoyl-[acyl-carrier protein]. (3R)-3-Hydroxyhexanoyl-[acyl-carrier protein] + NADP+ <=> 3-Oxohexanoyl-[acp] + NADPH + H+ (R04953, EC 1.1.1.100). Catalysed by 3-oxoacyl-[acyl-carrier protein] reductase: AXG94_06780, fabG.
Step 7: (3R)-3-Hydroxyhexanoyl-[acyl-carrier protein] <=> trans-Hex-2-enoyl-[acp]. Reaction R04954.
Step 8: trans-Hex-2-enoyl-[acp] <=> Hexanoyl-[acp]. Reaction R04955 or R04956.
Step 9: Hexanoyl-[acp] + Malonyl-[acyl-carrier protein] => 3-Oxooctanoyl-[acp]. Hexanoyl-[acp] + Malonyl-[acyl-carrier protein] <=> 3-Oxooctanoyl-[acp] + CO2 + Acyl-carrier protein (R04957, EC 2.3.1.41). Catalysed by 3-oxoacyl-[acyl-carrier-protein] synthase I: AXG94_17420.
Step 10: 3-Oxooctanoyl-[acp] <=> (3R)-3-Hydroxyoctanoyl-[acyl-carrier protein]. (3R)-3-Hydroxyoctanoyl-[acyl-carrier protein] + NADP+ <=> 3-Oxooctanoyl-[acp] + NADPH + H+ (R04536, EC 1.1.1.100). Catalysed by 3-oxoacyl-[acyl-carrier protein] reductase: AXG94_06780, fabG.
Step 11: (3R)-3-Hydroxyoctanoyl-[acyl-carrier protein] <=> trans-Oct-2-enoyl-[acp]. Reaction R04537.
Step 12: trans-Oct-2-enoyl-[acp] <=> Octanoyl-[acp]. Reaction R04958 or R04959.
Step 13: Octanoyl-[acp] + Malonyl-[acyl-carrier protein] => 3-Oxodecanoyl-[acp]. Octanoyl-[acp] + Malonyl-[acyl-carrier protein] <=> 3-Oxodecanoyl-[acp] + CO2 + Acyl-carrier protein (R04960, EC 2.3.1.41). Catalysed by 3-oxoacyl-[acyl-carrier-protein] synthase I: AXG94_17420.
Step 14: 3-Oxodecanoyl-[acp] <=> (3R)-3-Hydroxydecanoyl-[acyl-carrier protein]. (3R)-3-Hydroxydecanoyl-[acyl-carrier protein] + NADP+ <=> 3-Oxodecanoyl-[acp] + NADPH (R04534, EC 1.1.1.100). Catalysed by 3-oxoacyl-[acyl-carrier protein] reductase: AXG94_06780, fabG.
Step 15: (3R)-3-Hydroxydecanoyl-[acyl-carrier protein] <=> trans-Dec-2-enoyl-[acp]. Reaction R04535.
Step 16: trans-Dec-2-enoyl-[acp] <=> Decanoyl-[acp]. Reaction R04961 or R04962.
Step 17: Decanoyl-[acp] + Malonyl-[acyl-carrier protein] => 3-Oxododecanoyl-[acp]. Decanoyl-[acp] + Malonyl-[acyl-carrier protein] <=> 3-Oxododecanoyl-[acp] + CO2 + Acyl-carrier protein (R04963, EC 2.3.1.41). Catalysed by 3-oxoacyl-[acyl-carrier-protein] synthase I: AXG94_17420.
Step 18: 3-Oxododecanoyl-[acp] <=> (3R)-3-Hydroxydodecanoyl-[acyl-carrier protein]. (3R)-3-Hydroxydodecanoyl-[acyl-carrier protein] + NADP+ <=> 3-Oxododecanoyl-[acp] + NADPH + H+ (R04964, EC 1.1.1.100). Catalysed by 3-oxoacyl-[acyl-carrier protein] reductase: AXG94_06780, fabG.
Step 19: (3R)-3-Hydroxydodecanoyl-[acyl-carrier protein] <=> trans-Dodec-2-enoyl-[acp]. Reaction R04965.
Step 20: trans-Dodec-2-enoyl-[acp] <=> Dodecanoyl-[acyl-carrier protein]. Reaction R04724 or R04725.
Step 21: Dodecanoyl-[acyl-carrier protein] + Malonyl-[acyl-carrier protein] => 3-Oxotetradecanoyl-[acp]. Dodecanoyl-[acyl-carrier protein] + Malonyl-[acyl-carrier protein] <=> 3-Oxotetradecanoyl-[acp] + CO2 + Acyl-carrier protein (R04726, EC 2.3.1.41). Catalysed by 3-oxoacyl-[acyl-carrier-protein] synthase I: AXG94_17420.
Step 22: 3-Oxotetradecanoyl-[acp] <=> (3R)-3-Hydroxytetradecanoyl-[acyl-carrier protein]. (3R)-3-Hydroxytetradecanoyl-[acyl-carrier protein] + NADP+ <=> 3-Oxotetradecanoyl-[acp] + NADPH + H+ (R04566, EC 1.1.1.100). Catalysed by 3-oxoacyl-[acyl-carrier protein] reductase: AXG94_06780, fabG.
Step 23: (3R)-3-Hydroxytetradecanoyl-[acyl-carrier protein] <=> trans-Tetradec-2-enoyl-[acp]. Reaction R04568.
Step 24: trans-Tetradec-2-enoyl-[acp] <=> Tetradecanoyl-[acp]. Reaction R04966 or R04967.
Step 25: Tetradecanoyl-[acp] + Malonyl-[acyl-carrier protein] => 3-Oxohexadecanoyl-[acp]. Tetradecanoyl-[acp] + Malonyl-[acyl-carrier protein] <=> 3-Oxohexadecanoyl-[acp] + CO2 + Acyl-carrier protein (R04968, EC 2.3.1.41). Catalysed by 3-oxoacyl-[acyl-carrier-protein] synthase I: AXG94_17420.
Step 26: 3-Oxohexadecanoyl-[acp] <=> (3R)-3-Hydroxypalmitoyl-[acyl-carrier protein]. (3R)-3-Hydroxypalmitoyl-[acyl-carrier protein] + NADP+ <=> 3-Oxohexadecanoyl-[acp] + NADPH + H+ (R04543, EC 1.1.1.100). Catalysed by 3-oxoacyl-[acyl-carrier protein] reductase: AXG94_06780, fabG.
Step 27: (3R)-3-Hydroxypalmitoyl-[acyl-carrier protein] <=> trans-Hexadec-2-enoyl-[acp]. Reaction R04544.
Step 28: trans-Hexadec-2-enoyl-[acp] <=> Hexadecanoyl-[acp]. Reaction R04969 or R04970.

## Further reactions
* Acetyl-CoA <=> Malonyl-CoA. ATP + Acetyl-CoA + HCO3- <=> ADP + Orthophosphate + Malonyl-CoA (R00742, EC 6.4.1.2). Catalysed by acetyl-CoA carboxylase, biotin carboxylase subunit: AXG94_18385; acetyl-CoA carboxylase carboxyl transferase subunit beta: AXG94_06305; acetyl-CoA carboxylase biotin carboxyl carrier protein: AXG94_18390.
* Hexadecanoic acid => Palmitoyl-CoA. ATP + Hexadecanoic acid + CoA <=> AMP + Palmitoyl-CoA + Diphosphate (R01280, EC 6.2.1.3). Catalysed by long-chain-fatty-acid---CoA ligase: AXG94_11865, AXG94_22105, AXG94_22110.
* Acyl-[acyl-carrier protein] + Malonyl-[acyl-carrier protein] => 3-Oxoacyl-[acyl-carrier protein]. Acyl-[acyl-carrier protein] + Malonyl-[acyl-carrier protein] <=> 3-Oxoacyl-[acyl-carrier protein] + CO2 + Acyl-carrier protein (R02768, EC 2.3.1.41). Catalysed by 3-oxoacyl-[acyl-carrier-protein] synthase I: AXG94_17420.
* 3-Oxoacyl-[acyl-carrier protein] <=> (3R)-3-Hydroxyacyl-[acyl-carrier protein]. (3R)-3-Hydroxyacyl-[acyl-carrier protein] + NADP+ <=> 3-Oxoacyl-[acyl-carrier protein] + NADPH + H+ (R02767, EC 1.1.1.100). Catalysed by 3-oxoacyl-[acyl-carrier protein] reductase: AXG94_06780, fabG.
* Hexadecanoyl-[acp] + Malonyl-[acyl-carrier protein] => 3-Oxostearoyl-[acp]. Hexadecanoyl-[acp] + Malonyl-[acyl-carrier protein] <=> 3-Oxostearoyl-[acp] + Acyl-carrier protein + CO2 (R07762, EC 2.3.1.41). Catalysed by 3-oxoacyl-[acyl-carrier-protein] synthase I: AXG94_17420.
* 3-Oxostearoyl-[acp] <=> (3R)-3-Hydroxyoctadecanoyl-[acyl-carrier protein]. 3-Oxostearoyl-[acp] + NADPH + H+ <=> (3R)-3-Hydroxyoctadecanoyl-[acyl-carrier protein] + NADP+ (R07763, EC 1.1.1.100). Catalysed by 3-oxoacyl-[acyl-carrier protein] reductase: AXG94_06780, fabG.
* Long-chain fatty acid => Long-chain acyl-CoA. ATP + Long-chain fatty acid + CoA <=> AMP + Diphosphate + Long-chain acyl-CoA (R00390, EC 6.2.1.3). Catalysed by long-chain-fatty-acid---CoA ligase: AXG94_11865, AXG94_22105, AXG94_22110.

## Modules complete in this genome
* beta-Oxidation, acyl-CoA synthesis (M00086)
* Fatty acid biosynthesis, elongation (M00083)
